Cell wall organisation > Casparian strip formation > lignin polymerization scaffold protein (CASP)
Lactuca sativa, MapMan bin assignment (PLAZA 5.0)

Identifier: 21.10.3
Parent bin: Cell wall organisation > Casparian strip formation

Genes assigned to this bin (7):
Lsat_1_v5_gn_1_59021, Lsat_1_v5_gn_1_59981, Lsat_1_v5_gn_3_52001, Lsat_1_v5_gn_3_99181, Lsat_1_v5_gn_6_37181, Lsat_1_v5_gn_6_38421, Lsat_1_v5_gn_8_50921
